A KEGG organism pathway
Organism: Culex pipiens pallens (northern house mosquito) (Eukaryotes > Animals > Insects > Diptera)
Projected from a reference pathway through KEGG orthologs, so not all of it need apply to this organism.

Reactions:
  cis-4-Hydroxy-D-proline => 1-Pyrroline-4-hydroxy-2-carboxylate. cis-4-Hydroxy-D-proline + Oxygen <=> 1-Pyrroline-4-hydroxy-2-carboxylate + Hydrogen peroxide (R04221, EC 1.4.3.3). Catalysed by D-amino-acid oxidase: 120423370, 120423371.
  D-Ornithine => 5-Amino-2-oxopentanoic acid. D-Ornithine + H2O + Oxygen <=> 5-Amino-2-oxopentanoic acid + Ammonia + Hydrogen peroxide (R02457, EC 1.4.3.3). Catalysed by D-amino-acid oxidase: 120423370, 120423371.
  D-Arginine => 5-Guanidino-2-oxopentanoate. D-Arginine + H2O + Oxygen <=> 5-Guanidino-2-oxopentanoate + Ammonia + Hydrogen peroxide (R02923, EC 1.4.3.3). Catalysed by D-amino-acid oxidase: 120423370, 120423371.
  D-Aspartate => Oxaloacetate. D-Aspartate + H2O + Oxygen <=> Oxaloacetate + Ammonia + Hydrogen peroxide (R00359, EC 1.4.3.1). Catalysed by D-aspartate oxidase: Daao1 (120421549).
  D-Glutamine => D-Glutamate. D-Glutamine + H2O <=> D-Glutamate + Ammonia (R01579, EC 3.5.1.2). Catalysed by glutaminase: GLS (120414463).
  D-Proline => 1-Pyrroline-2-carboxylate. D-Proline + Oxygen <=> 1-Pyrroline-2-carboxylate + Hydrogen peroxide (R02894, EC 1.4.3.3). Catalysed by D-amino-acid oxidase: 120423370, 120423371.

The pathway described above: D-Amino acid metabolism - Culex pipiens pallens (northern house mosquito)
KEGG pathway cpii00470
Class: Metabolism > Metabolism of other amino acids
